AMP biosynthesis via salvage pathway in Agathobacter ruminis

Class: Purine metabolism. Proteins placed by automatic annotation (unreviewed entries).

Sub-pathway: AMP from ADP
Step 1 of 1: adenylate kinase (EC 2.7.4.3). Genes: adk (CSX02_04395, A0A2G3E4B2)
  AMP + ATP = 2 ADP [RHEA:12973]

Sub-pathway: AMP from adenine
Step 1 of 1: adenine phosphoribosyltransferase (EC 2.4.2.7). Genes: apt (CSX02_11460, A0A2G3E0H1)
  AMP + diphosphate = 5-phospho-alpha-D-ribose 1-diphosphate + adenine [RHEA:16609]
